Pyrimidine salvage in Candidatus Gromoviella agglomerans Sp8-1

Genome GCF_021065005.1 (Alphaproteobacteria); 2 of 11 orthologous groups present.

- NrdB, Ribonucleotide reductase beta subunit (COG0208; EC 1.17.4.1): Gromo_RS01280 (WP_231158672.1, 375 aa)
  a 2'-deoxyribonucleoside 5'-diphosphate + [thioredoxin]-disulfide + H2O = a ribonucleoside 5'-diphosphate + [thioredoxin]-dithiol
- NrdA, Ribonucleotide reductase alpha subunit (COG0209; EC 1.17.4.1): Gromo_RS01335 (WP_231158683.1, 631 aa)
  a 2'-deoxyribonucleoside 5'-diphosphate + [thioredoxin]-disulfide + H2O = a ribonucleoside 5'-diphosphate + [thioredoxin]-dithiol
Not found in this genome: Cdd (COG0295), SsnA (COG0402), Upp (COG0035), PyrR (COG2065), Udk (COG0572), DeoA (COG0213), Tdk (COG1435), Udp (COG2820), URH1 (COG1957)
